# Folate biosynthesis - Halarcobacter ebronensis
KEGG pathway hebr00790
Organism: Halarcobacter ebronensis (Prokaryotes > Bacteria > Campylobacterota > Halarcobacter)
The steps and any description are KEGG's general ones. This genome's genes are matched to them by orthology.
Class: Metabolism > Metabolism of cofactors and vitamins

## PreQ1 biosynthesis, GTP => 7-Aminomethyl-7-deazaguanine (module M00988, complete in this genome)
(1) GTP => Formamidopyrimidine nucleoside triphosphate. GTP + H2O <=> Formamidopyrimidine nucleoside triphosphate (R00428, EC 3.5.4.16). Catalysed by GTP cyclohydrolase IA: folE (AEBR_2367); GTP cyclohydrolase I: AEBR_2458.
(2) Formamidopyrimidine nucleoside triphosphate => 2,5-Diaminopyrimidine nucleoside triphosphate. Formamidopyrimidine nucleoside triphosphate + H2O <=> 2,5-Diaminopyrimidine nucleoside triphosphate + Formate (R05046, EC 3.5.4.16). Catalysed by GTP cyclohydrolase IA: folE; GTP cyclohydrolase I: AEBR_2458.
(3) 2,5-Diaminopyrimidine nucleoside triphosphate <=> 2,5-Diamino-6-(5'-triphosphoryl-3',4'-trihydroxy-2'-oxopentyl)-amino-4-oxopyrimidine (R05048, EC 3.5.4.16). Catalysed by GTP cyclohydrolase IA: folE; GTP cyclohydrolase I: AEBR_2458.
(4) 2,5-Diamino-6-(5'-triphosphoryl-3',4'-trihydroxy-2'-oxopentyl)-amino-4-oxopyrimidine => 7,8-Dihydroneopterin 3'-triphosphate. 7,8-Dihydroneopterin 3'-triphosphate + H2O <=> 2,5-Diamino-6-(5'-triphosphoryl-3',4'-trihydroxy-2'-oxopentyl)-amino-4-oxopyrimidine (R04639, EC 3.5.4.16). Catalysed by GTP cyclohydrolase IA: folE; GTP cyclohydrolase I: AEBR_2458.
(5) 7,8-Dihydroneopterin 3'-triphosphate => 6-Carboxy-5,6,7,8-tetrahydropterin. 7,8-Dihydroneopterin 3'-triphosphate + H2O <=> 6-Carboxy-5,6,7,8-tetrahydropterin + Acetaldehyde + Triphosphate (R09959, EC 4.1.2.50). Catalysed by 6-pyruvoyltetrahydropterin/6-carboxytetrahydropterin synthase: queD (AEBR_0447).
(6) 6-Carboxy-5,6,7,8-tetrahydropterin => 7-Carboxy-7-carbaguanine. 6-Carboxy-5,6,7,8-tetrahydropterin <=> 7-Carboxy-7-carbaguanine + Ammonia (R10002, EC 4.3.99.3). Catalysed by 7-carboxy-7-deazaguanine synthase: queE (AEBR_0446).
(7) 7-Carboxy-7-carbaguanine => 7-Cyano-7-carbaguanine. 2 ATP + Ammonia + 7-Carboxy-7-carbaguanine <=> 2 AMP + 2 Diphosphate + 7-Cyano-7-carbaguanine (R09978, EC 6.3.4.20). Catalysed by 7-cyano-7-deazaguanine synthase: queC (AEBR_0448).
(8) 7-Cyano-7-carbaguanine => 7-Aminomethyl-7-carbaguanine. 7-Aminomethyl-7-carbaguanine + 2 NADP+ <=> 7-Cyano-7-carbaguanine + 2 NADPH + 2 H+ (R07605, EC 1.7.1.13). Catalysed by 7-cyano-7-deazaguanine reductase: queF (AEBR_0021).

## Molybdenum cofactor biosynthesis, GTP => molybdenum cofactor (module M00880, complete in this genome)
(1) GTP => (8S)-3',8-Cyclo-7,8-dihydroguanosine 5'-triphosphate. GTP + S-Adenosyl-L-methionine + Reduced acceptor <=> (8S)-3',8-Cyclo-7,8-dihydroguanosine 5'-triphosphate + 5'-Deoxyadenosine + L-Methionine + Acceptor (R09394, EC 4.1.99.22). Catalysed by GTP 3',8-cyclase: moaA (AEBR_0522).
(2) (8S)-3',8-Cyclo-7,8-dihydroguanosine 5'-triphosphate => Precursor Z. (8S)-3',8-Cyclo-7,8-dihydroguanosine 5'-triphosphate + H2O <=> Precursor Z + Diphosphate (R11372, EC 4.6.1.17). Catalysed by cyclic pyranopterin monophosphate synthase: moaC (AEBR_2962).
(3) Precursor Z => Molybdopterin. Precursor Z + 2 Thiocarboxy-[sulfur-carrier protein] <=> Molybdopterin + 2 Sulfur-carrier protein (R09395, EC 2.8.1.12). Catalysed by molybdopterin synthase catalytic subunit: moaE (AEBR_2541).
(4) Molybdopterin => Adenylated molybdopterin. ATP + Molybdopterin <=> Diphosphate + Adenylated molybdopterin (R09726, EC 2.7.7.75). Catalysed by molybdopterin adenylyltransferase: mogA (AEBR_1290).
(5) Adenylated molybdopterin => Molybdoenzyme molybdenum cofactor. Adenylated molybdopterin + Molybdate <=> Molybdoenzyme molybdenum cofactor + AMP + H2O (R09735, EC 2.10.1.1). Catalysed by molybdopterin molybdotransferase: moeA1 (AEBR_0449), moeA2 (AEBR_1636).

## Tetrahydrofolate biosynthesis, GTP => THF (module M00126, partly present)
(1) GTP => Formamidopyrimidine nucleoside triphosphate. Reaction R00428 (folE, AEBR_2458), as in step 1 of module M00988.
(2) Formamidopyrimidine nucleoside triphosphate => 2,5-Diaminopyrimidine nucleoside triphosphate. Reaction R05046 (folE, AEBR_2458), as in step 2 of module M00988.
(3) 2,5-Diaminopyrimidine nucleoside triphosphate => 2,5-Diamino-6-(5'-triphosphoryl-3',4'-trihydroxy-2'-oxopentyl)-amino-4-oxopyrimidine. Reaction R05048 (folE, AEBR_2458), as in step 3 of module M00988.
(4) 2,5-Diamino-6-(5'-triphosphoryl-3',4'-trihydroxy-2'-oxopentyl)-amino-4-oxopyrimidine => 7,8-Dihydroneopterin 3'-triphosphate. Reaction R04639 (folE, AEBR_2458), as in step 4 of module M00988.
(5) 7,8-Dihydroneopterin 3'-triphosphate => Dihydroneopterin phosphate. Reaction R04638. No gene is listed for this step.
(6) Dihydroneopterin phosphate => 7,8-Dihydroneopterin. Reaction R04621. No gene is listed for this step.
(7) 7,8-Dihydroneopterin => 6-(Hydroxymethyl)-7,8-dihydropterin. 7,8-Dihydroneopterin <=> Glycolaldehyde + 6-(Hydroxymethyl)-7,8-dihydropterin (R03504, EC 4.1.2.25). Catalysed by 7,8-dihydroneopterin aldolase/epimerase/oxygenase: folB (AEBR_0419).
(8) 6-(Hydroxymethyl)-7,8-dihydropterin => 6-Hydroxymethyl-7,8-dihydropterin diphosphate. ATP + 6-(Hydroxymethyl)-7,8-dihydropterin <=> AMP + 6-Hydroxymethyl-7,8-dihydropterin diphosphate (R03503, EC 2.7.6.3). Catalysed by 2-amino-4-hydroxy-6-hydroxymethyldihydropteridine diphosphokinase: folK (AEBR_0673).
(9) From the product of step 7: 6-(Hydroxymethyl)-7,8-dihydropterin => Dihydropteroate. 6-(Hydroxymethyl)-7,8-dihydropterin + 4-Aminobenzoate <=> Dihydropteroate + H2O (R03066, EC 2.5.1.15). Catalysed by dihydropteroate synthase: folP (AEBR_1549).
(10) From the product of step 8: 6-Hydroxymethyl-7,8-dihydropterin diphosphate => Dihydropteroate. 6-Hydroxymethyl-7,8-dihydropterin diphosphate + 4-Aminobenzoate <=> Diphosphate + Dihydropteroate (R03067, EC 2.5.1.15). Catalysed by dihydropteroate synthase: folP.
(11) Dihydropteroate => Dihydrofolate. ATP + Dihydropteroate + L-Glutamate <=> ADP + Orthophosphate + Dihydrofolate (R02237, EC 6.3.2.12, 6.3.2.17). Catalysed by dihydrofolate synthase / folylpolyglutamate synthase: folC (AEBR_0564).
(12) Dihydrofolate <=> Tetrahydrofolate. Reaction R00936 or R00939. No gene is listed for this step.

## Further reactions
GTP => 2,5-Diamino-6-(5-phospho-D-ribosylamino)pyrimidin-4(3H)-one. GTP + 4 H2O <=> Formate + 2,5-Diamino-6-(5-phospho-D-ribosylamino)pyrimidin-4(3H)-one + 2 Orthophosphate (R00425, EC 3.5.4.25). Catalysed by GTP cyclohydrolase II: ribA (AEBR_1515); 3,4-dihydroxy 2-butanone 4-phosphate synthase / GTP cyclohydrolase II: ribAB (AEBR_1529).
7,8-Dihydroneopterin 3'-triphosphate => 6-Pyruvoyltetrahydropterin. 7,8-Dihydroneopterin 3'-triphosphate <=> 6-Pyruvoyltetrahydropterin + Triphosphate (R04286, EC 4.2.3.12). Catalysed by 6-pyruvoyltetrahydropterin/6-carboxytetrahydropterin synthase: queD.
7,8-Dihydroneopterin => 7,8-Dihydroxanthopterin. 7,8-Dihydroneopterin + Oxygen <=> 7,8-Dihydroxanthopterin + Formate + Glycolaldehyde (R11037, EC 1.13.11.81). Catalysed by 7,8-dihydroneopterin aldolase/epimerase/oxygenase: folB.
7,8-Dihydroneopterin <=> 7,8-Dihydromonapterin (R11073, EC 5.1.99.8). Catalysed by 7,8-dihydroneopterin aldolase/epimerase/oxygenase: folB.
Tetrahydrofolate <=> THF-L-glutamate. ATP + Tetrahydrofolate + L-Glutamate <=> ADP + Orthophosphate + THF-L-glutamate (R00942, EC 6.3.2.17). Catalysed by dihydrofolate synthase / folylpolyglutamate synthase: folC.
Molybdoenzyme molybdenum cofactor => Guanylyl molybdenum cofactor. Molybdoenzyme molybdenum cofactor + GTP <=> Guanylyl molybdenum cofactor + Diphosphate (R11581, EC 2.7.7.77). Catalysed by molybdenum cofactor guanylyltransferase: mobA (AEBR_0299).
Molybdoenzyme molybdenum cofactor => Cytidylyl molybdenum cofactor. Molybdoenzyme molybdenum cofactor + CTP <=> Cytidylyl molybdenum cofactor + Diphosphate (R11582, EC 2.7.7.76). Catalysed by molybdenum cofactor cytidylyltransferase: AEBR_1996.
Chorismate => 4-Amino-4-deoxychorismate. Chorismate + L-Glutamine <=> 4-Amino-4-deoxychorismate + L-Glutamate (R01716, EC 2.6.1.85). Catalysed by para-aminobenzoate synthetase component I: pabB (AEBR_2651).
4-Amino-4-deoxychorismate => 4-Aminobenzoate. 4-Amino-4-deoxychorismate <=> 4-Aminobenzoate + Pyruvate (R05553, EC 4.1.3.38). Catalysed by 4-amino-4-deoxychorismate lyase: AEBR_2648.
THF-polyglutamate <=> THF-polyglutamate. ATP + THF-polyglutamate(n) + L-Glutamate <=> ADP + Orthophosphate + THF-polyglutamate(n+1) (R04241, EC 6.3.2.17). Catalysed by dihydrofolate synthase / folylpolyglutamate synthase: folC.

## Modules complete in this genome
Molybdenum cofactor biosynthesis, GTP => molybdenum cofactor (M00880)
PreQ1 biosynthesis, GTP => 7-Aminomethyl-7-deazaguanine (M00988)
